Coenzyme A biosynthesis in Amycolatopsis suaedae

Class: Cofactor biosynthesis. Proteins placed by automatic annotation (unreviewed entries).

Sub-pathway: CoA from (R)-pantothenate
Step 1 of 5: pantothenate kinase (EC 2.7.1.33). Genes: coaA (EWH70_21145, A0A4Q7J3K7), coaX (EWH70_22050, A0A4Q7J3T3)
  (R)-pantothenate + ATP = (R)-4'-phosphopantothenate + ADP + H(+) [RHEA:16373]
Step 3 of 5: phosphopantothenoylcysteine decarboxylase (EC 4.1.1.36); phosphopantothenate--cysteine ligase (CTP) (EC 6.3.2.5). Genes: coaBC (EWH70_00605, A0A4Q7JFH9)
  N-[(R)-4-phosphopantothenoyl]-L-cysteine + H(+) = (R)-4'-phosphopantetheine + CO2 [RHEA:16793]
  (R)-4'-phosphopantothenate + L-cysteine + CTP = N-[(R)-4-phosphopantothenoyl]-L-cysteine + CMP + diphosphate + H(+) [RHEA:19397]
Step 4 of 5: pantetheine-phosphate adenylyltransferase (EC 2.7.7.3). Genes: coaD (EWH70_07595, A0A4Q7JCH7)
  (R)-4'-phosphopantetheine + ATP + H(+) = 3'-dephospho-CoA + diphosphate [RHEA:19801]
Step 5 of 5: dephospho-CoA kinase (EC 2.7.1.24). Genes: coaE (EWH70_15050, A0A4Q7J765)
  3'-dephospho-CoA + ATP = ADP + CoA + H(+) [RHEA:18245]
